# Pentose phosphate pathway - Aquibium oceanicum
KEGG pathway meso00030
Organism: Aquibium oceanicum (Prokaryotes > Bacteria > Alphaproteobacteria > Aquibium)
Projected from a reference pathway through KEGG orthologs, so not all of it need apply to this organism.
Only part of this genome's gene assignments is listed here.
Class: Metabolism > Carbohydrate metabolism

The pentose phosphate pathway is a process of glucose turnover that produces NADPH as reducing equivalents and pentoses as essential parts of nucleotides. There are two different phases in the pathway. One is irreversible oxidative phase in which glucose-6P is converted to ribulose-5P by oxidative decarboxylation, and NADPH is generated. The other is reversible non-oxidative phase in which phosphorylated sugars are interconverted to generate xylulose-5P, ribulose-5P, and ribose-5P. Phosphoribosyl pyrophosphate (PRPP) formed from ribose-5P is an activated compound used in the biosynthesis of histidine and purine/pyrimidine nucleotides. This pathway map also shows the Entner-Doudoroff pathway where 6-P-gluconate is dehydrated and then cleaved into pyruvate and glyceraldehyde-3P.

## Pentose phosphate pathway, oxidative phase, glucose-6P => ribulose-5P (module M00006, partly present)
(1) beta-D-Glucose 6-phosphate => D-Glucono-1,5-lactone 6-phosphate. Reaction R02736 or R10907.
(2) D-Glucono-1,5-lactone 6-phosphate => 6-Phospho-D-gluconate. Reaction R02035.
(3) 6-Phospho-D-gluconate => D-Ribulose 5-phosphate. 6-Phospho-D-gluconate + NADP+ <=> D-Ribulose 5-phosphate + CO2 + NADPH + H+ (R01528, EC 1.1.1.44). Catalysed by 6-phosphogluconate dehydrogenase: BSQ44_05165. Alternatively: 6-Phospho-D-gluconate + NAD+ <=> D-Ribulose 5-phosphate + CO2 + NADH + H+ (R10221, EC 1.1.1.343). Catalysed by 6-phosphogluconate dehydrogenase: BSQ44_05165.

## Further reactions
* D-Fructose 6-phosphate <=> alpha-D-Glucose 6-phosphate. alpha-D-Glucose 6-phosphate <=> D-Fructose 6-phosphate (R13199, EC 5.3.1.9). Catalysed by glucose-6-phosphate isomerase: BSQ44_20765.
* alpha-D-Glucose 6-phosphate <=> beta-D-Glucose 6-phosphate (R02739, EC 5.3.1.9). Catalysed by glucose-6-phosphate isomerase: BSQ44_20765.
* D-Fructose 6-phosphate => D-Fructose 1,6-bisphosphate. ATP + D-Fructose 6-phosphate <=> ADP + D-Fructose 1,6-bisphosphate (R00756, EC 2.7.1.11). Catalysed by 6-phosphofructokinase 2: BSQ44_00950.
* D-Fructose 1,6-bisphosphate <=> D-Glyceraldehyde 3-phosphate. D-Fructose 1,6-bisphosphate <=> Glycerone phosphate + D-Glyceraldehyde 3-phosphate (R01068, EC 4.1.2.13). Catalysed by fructose-bisphosphate aldolase, class I: BSQ44_01205.
* 2-Dehydro-3-deoxy-6-phospho-D-gluconate <=> D-Glyceraldehyde 3-phosphate + Pyruvate (R05605, EC 4.1.2.14). Catalysed by 2-dehydro-3-deoxyphosphogluconate aldolase / (4S)-4-hydroxy-2-oxoglutarate aldolase: BSQ44_21660.
* D-Fructose 1,6-bisphosphate => D-Fructose 6-phosphate. D-Fructose 1,6-bisphosphate + H2O <=> D-Fructose 6-phosphate + Orthophosphate (R00762, EC 3.1.3.11). Catalysed by fructose-1,6-bisphosphatase II / sedoheptulose-1,7-bisphosphatase: BSQ44_14575.
* alpha-D-Glucose 6-phosphate <=> beta-D-Fructose 6-phosphate (R02740, EC 5.3.1.9). Catalysed by glucose-6-phosphate isomerase: BSQ44_20765.
* D-Glycerate => 2-Phospho-D-glycerate. D-Glycerate + ATP <=> 2-Phospho-D-glycerate + ADP (R08572, EC 2.7.1.165). Catalysed by glycerate 2-kinase: BSQ44_22475.
* D-Ribose <=> D-Ribose 5-phosphate. ATP + D-Ribose <=> ADP + D-Ribose 5-phosphate (R01051, EC 2.7.1.15). Catalysed by ribokinase: BSQ44_19940.
* alpha-D-Ribose 1-phosphate <=> D-Ribose 5-phosphate (R01057, EC 5.4.2.2). Catalysed by phosphoglucomutase: BSQ44_08505; phosphomannomutase / phosphoglucomutase: BSQ44_01135.
* beta-D-Glucose <=> D-Glucono-1,5-lactone. beta-D-Glucose + NAD+ <=> D-Glucono-1,5-lactone + NADH + H+ (R01520, EC 1.1.1.47). Catalysed by glucose 1-dehydrogenase: BSQ44_01600.
* beta-D-Glucose <=> D-Glucono-1,5-lactone. beta-D-Glucose + NADP+ <=> D-Glucono-1,5-lactone + NADPH + H+ (R01521, EC 1.1.1.47). Catalysed by glucose 1-dehydrogenase: BSQ44_01600.
* 2-Deoxy-D-ribose 5-phosphate <=> D-Glyceraldehyde 3-phosphate. 2-Deoxy-D-ribose 5-phosphate <=> D-Glyceraldehyde 3-phosphate + Acetaldehyde (R01066, EC 4.1.2.4). Catalysed by deoxyribose-phosphate aldolase: BSQ44_02940.
* Deoxyribose <=> 2-Deoxy-D-ribose 5-phosphate. 2-Deoxy-D-ribose 5-phosphate + ADP <=> Deoxyribose + ATP (R02750, EC 2.7.1.15). Catalysed by ribokinase: BSQ44_19940.

## Modules complete in this genome
* Entner-Doudoroff pathway, glucose-6P => glyceraldehyde-3P + pyruvate (M00008)
